A KEGG organism pathway
Organism: Pseudorca crassidens (false killer whale)
Derived from the reference map by orthology, which does not show that the pathway is active here.
Only part of this genome's gene assignments is listed here.

[Reactions]
  Dihydrofolate <=> Tetrahydrofolate. Tetrahydrofolate + NAD+ <=> Dihydrofolate + NADH + H+ (R00936, EC 1.5.1.3). Catalysed by dihydrofolate reductase: LOC137206720 (137206720), DHFR (137221443).
  Dihydrofolate <=> Tetrahydrofolate. Tetrahydrofolate + NADP+ <=> Dihydrofolate + NADPH + H+ (R00939, EC 1.5.1.3). Catalysed by dihydrofolate reductase: LOC137206720, DHFR.
  6-Pyruvoyltetrahydropterin => Tetrahydrobiopterin. Tetrahydrobiopterin + 2 NADP+ <=> 6-Pyruvoyltetrahydropterin + 2 NADPH + 2 H+ (R08208, EC 1.1.1.153). Catalysed by sepiapterin reductase: SPR (137206111).
  Dihydrofolate <=> Folate. Dihydrofolate + NAD+ <=> Folate + NADH + H+ (R02235, EC 1.5.1.3). Catalysed by dihydrofolate reductase: LOC137206720, DHFR.
  Folate => Tetrahydrofolate. Tetrahydrofolate + 2 NAD+ <=> Folate + 2 NADH + 2 H+ (R00937, EC 1.5.1.3). Catalysed by dihydrofolate reductase: LOC137206720, DHFR.
  Folate => Tetrahydrofolate. Tetrahydrofolate + 2 NADP+ <=> Folate + 2 NADPH + 2 H+ (R00940, EC 1.5.1.3). Catalysed by dihydrofolate reductase: LOC137206720, DHFR.
  Dihydrofolate <=> Folate. Dihydrofolate + NADP+ <=> Folate + NADPH + H+ (R02236, EC 1.5.1.3). Catalysed by dihydrofolate reductase: LOC137206720, DHFR.
  6-Pyruvoyltetrahydropterin => 6-Lactoyl-5,6,7,8-tetrahydropterin. 6-Lactoyl-5,6,7,8-tetrahydropterin + NADP+ <=> 6-Pyruvoyltetrahydropterin + NADPH + H+ (R04285, EC 1.1.1.21). Catalysed by aldehyde reductase: AKR1B1 (137229328).
  6-Lactoyl-5,6,7,8-tetrahydropterin => Tetrahydrobiopterin. Tetrahydrobiopterin + NADP+ <=> 6-Lactoyl-5,6,7,8-tetrahydropterin + NADPH + H+ (R01813, EC 1.1.1.153). Catalysed by sepiapterin reductase: SPR.
  Dihydrobiopterin <=> Tetrahydrobiopterin. Dihydrobiopterin + NADH + H+ <=> Tetrahydrobiopterin + NAD+ (R01793, EC 1.5.1.34). Catalysed by dihydropteridine reductase: QDPR (137223579).
  Dihydrobiopterin <=> Tetrahydrobiopterin. Dihydrobiopterin + NADPH + H+ <=> Tetrahydrobiopterin + NADP+ (R01794, EC 1.5.1.34). Catalysed by dihydropteridine reductase: QDPR.
  7,8-Dihydrobiopterin => Tetrahydrobiopterin. Tetrahydrobiopterin + NADP+ <=> 7,8-Dihydrobiopterin + NADPH + H+ (R11765, EC 1.5.1.3). Catalysed by dihydrofolate reductase: LOC137206720, DHFR.
  Sepiapterin => 7,8-Dihydrobiopterin. 7,8-Dihydrobiopterin + NADP+ <=> Sepiapterin + NADPH + H+ (R02975, EC 1.1.1.153). Catalysed by sepiapterin reductase: SPR.
  6-Pyruvoyltetrahydropterin => 6-(1'-Hydroxy-2'-oxopropyl)-tetrahydropterin. 6-(1'-Hydroxy-2'-oxopropyl)-tetrahydropterin + NADP+ <=> 6-Pyruvoyltetrahydropterin + NADPH + H+ (R11763, EC 1.1.1.153). Catalysed by sepiapterin reductase: SPR.
  6-(1'-Hydroxy-2'-oxopropyl)-tetrahydropterin => Tetrahydrobiopterin. Tetrahydrobiopterin + NADP+ <=> 6-(1'-Hydroxy-2'-oxopropyl)-tetrahydropterin + NADPH + H+ (R11764, EC 1.1.1.21). Catalysed by aldehyde reductase: AKR1B1.
  Molybdoenzyme molybdenum cofactor => Thio-molybdenum cofactor. Molybdoenzyme molybdenum cofactor + L-Cysteine + Reduced acceptor + H+ <=> Thio-molybdenum cofactor + L-Alanine + H2O + Acceptor (R11583, EC 2.8.1.9). Catalysed by molybdenum cofactor sulfurtransferase: MOCOS (137203345).
  THF-polyglutamate => Tetrahydrofolate. THF-polyglutamate + (n-1) H2O <=> Tetrahydrofolate + (n-1) L-Glutamate (R04242, EC 3.4.19.9). Catalysed by gamma-glutamyl hydrolase: GGH (137210393).

Name of this pathway: Folate biosynthesis - Pseudorca crassidens (false killer whale)
KEGG pathway pcrs00790
Class: Metabolism > Metabolism of cofactors and vitamins
